Protoheme biosynthesis in Helicobacter didelphidarum

Class: Porphyrin-containing compound metabolism. Proteins placed by automatic annotation (unreviewed entries).

Sub-pathway: protoheme from protoporphyrin-IX
Step 1 of 1: protoporphyrin ferrochelatase (EC 4.98.1.1); coproporphyrin ferrochelatase (EC 4.99.1.9). Genes: hemH (CQA53_07085, A0A3D8II28)
  heme b + 2 H(+) = protoporphyrin IX + Fe(2+) [RHEA:22584]
  Fe-coproporphyrin III + 2 H(+) = coproporphyrin III + Fe(2+) [RHEA:49572]
